# Taurine and hypotaurine metabolism - Idiomarina piscisalsi
KEGG pathway ipi00430
Organism: Idiomarina piscisalsi (Prokaryotes > Bacteria > other Gammaproteobacteria > Idiomarina)
Projected from a reference pathway through KEGG orthologs, so not all of it need apply to this organism.
Class: Metabolism > Metabolism of other amino acids

Reactions:
* L-Glutamate => 2-Oxoglutarate. L-Glutamate + NAD+ + H2O <=> 2-Oxoglutarate + Ammonia + NADH + H+ (R00243, EC 1.4.1.2). Catalysed by glutamate dehydrogenase: CEW91_06400.
* Taurine => 5-L-Glutamyl-taurine. (5-L-Glutamyl)-peptide + Taurine <=> Peptide + 5-L-Glutamyl-taurine (R01687, EC 2.3.2.2). Catalysed by gamma-glutamyltranspeptidase / glutathione hydrolase: ggt (CEW91_07040), ggt (CEW91_07155).
* L-Alanine <=> Pyruvate. L-Alanine + NAD+ + H2O <=> Pyruvate + Ammonia + NADH + H+ (R00396, EC 1.4.1.1). Catalysed by alanine dehydrogenase: ald (CEW91_06670).
